Butanoate metabolism - Rothia terrae
KEGG pathway rter00650
Organism: Rothia terrae (Prokaryotes > Bacteria > Actinomycetota > Rothia)
Projected from a reference pathway through KEGG orthologs, so not all of it need apply to this organism.
Class: Metabolism > Carbohydrate metabolism

Reactions
- Succinate semialdehyde => Succinate. Succinate semialdehyde + NAD+ + H2O <=> Succinate + NADH + H+ (R00713, EC 1.2.1.16). Catalysed by succinate-semialdehyde dehydrogenase / glutarate-semialdehyde dehydrogenase: IDM49_10510, IDM49_01265, IDM49_07110.
- Succinate semialdehyde => Succinate. Succinate semialdehyde + NADP+ + H2O <=> Succinate + NADPH + H+ (R00714, EC 1.2.1.16, 1.2.1.79). Catalysed by succinate-semialdehyde dehydrogenase / glutarate-semialdehyde dehydrogenase: IDM49_10510, IDM49_01265, IDM49_07110.
- Succinate <=> Fumarate. Quinone + Succinate <=> Hydroquinone + Fumarate (R02164, EC 1.3.5.1). Catalysed by succinate dehydrogenase flavoprotein subunit: IDM49_09185, IDM49_10625; succinate dehydrogenase iron-sulfur subunit: IDM49_09180, IDM49_10620; succinate dehydrogenase cytochrome b subunit: sdhC (IDM49_09195), IDM49_10630; succinate dehydrogenase membrane anchor subunit: IDM49_09190.
- Pyruvate => Acetyl-CoA. Acetyl-CoA + Formate <=> CoA + Pyruvate (R00212, EC 2.3.1.54). Catalysed by formate C-acetyltransferase: pflB (IDM49_08405).
- Pyruvate => (S)-2-Acetolactate. (S)-2-Acetolactate + CO2 <=> 2 Pyruvate (R00226, EC 2.2.1.6). Catalysed by acetolactate synthase I/II/III large subunit: alsS (IDM49_00410), IDM49_04860; acetolactate synthase I/III small subunit: ilvN (IDM49_04865).
- (S)-2-Acetolactate => (R)-Acetoin. (S)-2-Acetolactate <=> (R)-Acetoin + CO2 (R02948, EC 4.1.1.5). Catalysed by acetolactate decarboxylase: budA (IDM49_07420).
- (R)-Acetoin <=> (R,R)-Butane-2,3-diol. (R,R)-Butane-2,3-diol + NAD+ <=> (R)-Acetoin + NADH + H+ (R02946, EC 1.1.1.4). Catalysed by (R,R)-butanediol dehydrogenase / meso-butanediol dehydrogenase / diacetyl reductase: IDM49_05850.
- Diacetyl => (R)-Acetoin. (R)-Acetoin + NAD+ <=> Diacetyl + NADH + H+ (R02855, EC 1.1.1.303). Catalysed by (R,R)-butanediol dehydrogenase / meso-butanediol dehydrogenase / diacetyl reductase: IDM49_05850.
- Crotonoyl-CoA <=> (S)-3-Hydroxybutanoyl-CoA. (S)-3-Hydroxybutanoyl-CoA <=> Crotonoyl-CoA + H2O (R03026, EC 4.2.1.17). Catalysed by enoyl-CoA hydratase: IDM49_00990.
- meso-2,3-Butanediol <=> (S)-Acetoin. meso-2,3-Butanediol + NAD+ <=> (S)-Acetoin + NADH + H+ (R10504, EC 1.1.1.-). Catalysed by (R,R)-butanediol dehydrogenase / meso-butanediol dehydrogenase / diacetyl reductase: IDM49_05850.

Compounds on the reference map, across all species
Pyruvate; Acetyl-CoA; L-Glutamate; 2-Oxoglutarate; Succinate; Succinyl-CoA; Fumarate; Methanol; Butanoyl-CoA; Acetoacetate; Acetone; Succinate semialdehyde; Butanoic acid; Acetoacetyl-CoA; 4-Aminobutanoate; (S)-3-Hydroxy-3-methylglutaryl-CoA; (R)-Malate; Diacetyl; (R)-Acetoin; Crotonoyl-CoA; 4-Hydroxybutanoic acid; (R)-3-Hydroxybutanoate; (S)-3-Hydroxybutanoyl-CoA; Maleic acid; Butanal; (S)-Acetoin; Propan-2-ol; Vinylacetyl-CoA; Glutaconyl-1-CoA; Butanoylphosphate; 2-Hydroxyglutarate; (R,R)-Butane-2,3-diol; (S,S)-Butane-2,3-diol; 2-Hydroxyglutaryl-CoA; (R)-3-Hydroxybutanoyl-CoA; (R)-3-((R)-3-Hydroxybutanoyloxy)butanoate; (S)-2-Acetolactate; 1-Butanol; Poly-beta-hydroxybutyrate; 3-Butynoate; 3-Butyn-1-al; 3-Butyn-1-ol; 4-Hydroxybutyryl-CoA; Methyl acetate; meso-2,3-Butanediol; Propane; Butane

Related pathways
- Glycolysis / Gluconeogenesis; Citrate cycle (TCA cycle); Alanine, aspartate and glutamate metabolism; Arginine and proline metabolism; Pyruvate metabolism; Vitamin B6 metabolism
